OGFR
Organism: Sus scrofa

Ligands in cell-cell communication lists:
1. PENK: listed by ConnectomeDB2025; inferred from the human pair; PMID 17332915